Urea degradation in Chitinophaga ginsengisoli

Class: Nitrogen metabolism. Proteins placed by automatic annotation (unreviewed entries).

Sub-pathway: CO(2) and NH(3) from urea (urease route)
Step 1 of 1: urease (EC 3.5.1.5). Genes: ureB (CLV42_110204, A0A2P8FZ97), ureA (CLV42_110205, A0A2P8FZA2), ureC (CLV42_110203, A0A2P8FZA5)
  urea + 2 H2O + H(+) = hydrogencarbonate + 2 NH4(+) [RHEA:20557]
